L-cysteine biosynthesis in Sphingobium indicum UT26S

Class: Amino-acid biosynthesis. Proteins placed by automatic annotation (unreviewed entries).

Sub-pathway: L-cysteine from L-serine
Step 2 of 2: cysteine synthase (EC 2.5.1.47). Genes: cysK (SJA_C1-10190, D4YZS1)
  O-acetyl-L-serine + hydrogen sulfide = L-cysteine + acetate [RHEA:14829]
